Phytohormone action > abscisic acid > perception and signalling > receptor activities
Eragrostis curvula, MapMan bin assignment (PLAZA 5.0)

Identifier: 11.1.2.1
Parent bin: Phytohormone action > abscisic acid > perception and signalling
Child terms with annotated genes: Phytohormone action > abscisic acid > perception and signalling > receptor activities > cytoplasm-localized receptor complex (10); Phytohormone action > abscisic acid > perception and signalling > receptor activities > recruitment factor (CAR) (6); Phytohormone action > abscisic acid > perception and signalling > receptor activities > plasma membrane-localized receptor (GTG) (1)

Phytohormone action > abscisic acid > perception and signalling > receptor activities > cytoplasm-localized receptor complex (10):
EJB05_10407, EJB05_16070, EJB05_24935, EJB05_25115, EJB05_32980, EJB05_36651, EJB05_41263, EJB05_41275, EJB05_55643, EJB05_56931

Phytohormone action > abscisic acid > perception and signalling > receptor activities > recruitment factor (CAR) (6):
EJB05_40745, EJB05_13743, EJB05_56642, EJB05_23988, EJB05_40706, EJB05_13694

Phytohormone action > abscisic acid > perception and signalling > receptor activities > plasma membrane-localized receptor (GTG) (1):
EJB05_39418
